A KEGG organism pathway
Organism: Brucella microti (Prokaryotes > Bacteria > Alphaproteobacteria > Brucella)
Projected from a reference pathway through KEGG orthologs, so not all of it need apply to this organism.

Reactions:
Trinitrotoluene => 4-Hydroxylamino-2,6-dinitrotoluene. Trinitrotoluene + 2 NADPH + 2 H+ <=> 4-Hydroxylamino-2,6-dinitrotoluene + 2 NADP+ + H2O (R08014, EC 1.-.-.-). Catalysed by N-ethylmaleimide reductase: BMI_II896.
Trinitrotoluene => 4-Hydroxylamino-2,6-dinitrotoluene. Trinitrotoluene + 2 NADH + 2 H+ <=> 4-Hydroxylamino-2,6-dinitrotoluene + 2 NAD+ + H2O (R08017, EC 1.-.-.-). Catalysed by N-ethylmaleimide reductase: BMI_II896.
Trinitrotoluene => 2-Hydroxylamino-4,6-dinitrotoluene. Trinitrotoluene + 2 NADH + 2 H+ <=> 2-Hydroxylamino-4,6-dinitrotoluene + 2 NAD+ + H2O (R08042, EC 1.-.-.-). Catalysed by N-ethylmaleimide reductase: BMI_II896.

The pathway described above: Nitrotoluene degradation - Brucella microti
KEGG pathway bmr00633
Class: Metabolism > Xenobiotics biodegradation and metabolism
